MapMan bin: Protein homeostasis > ubiquitin-proteasome system > ubiquitin-fold protein deconjugation > RUB deconjugation > COP9 signalosome complex > component CSN7
Species: Capsicum annuum
Database: MapMan bin assignment (PLAZA 5.0)
Identifier: 19.2.3.3.1.7
Parent bin: Protein homeostasis > ubiquitin-proteasome system > ubiquitin-fold protein deconjugation > RUB deconjugation > COP9 signalosome complex

Genes assigned to this bin (1):
- CAN.G1473.15
